pyruvate carboxylase deficiency pathway
Canis lupus familiaris, Rat Genome Database Pathway Ontology annotations

An autosomal recessive metabolic disorder resulting from impaired pyruvate metabolism. An absent or decreased activity of pyruvate carboxylase results in an altered pyruvate pathway.

Identifier: PW:0001775
Synonyms: pyruvate carboxylase deficiency disease pathway
Parent terms: is a inborn error of pyruvate metabolism pathway
Evidence codes: ISO sequence orthology

Genes annotated directly: ISO from SMPDB (5):
AARS1 AARS2 AGXT GPT PC
